L-histidine degradation into L-glutamate in Croceimicrobium hydrocarbonivorans

Class: Amino-acid degradation. Proteins placed by automatic annotation (unreviewed entries).

Sub-pathway: N-formimidoyl-L-glutamate from L-histidine
Step 1 of 3: histidine ammonia-lyase (EC 4.3.1.3). Genes: hutH (H4K34_15630, A0A7H0VDI9)
  L-histidine = trans-urocanate + NH4(+) [RHEA:21232]
Step 2 of 3: urocanate hydratase (EC 4.2.1.49). Genes: H4K34_05775 (A0A7H0VJW9)
  4-imidazolone-5-propanoate = trans-urocanate + H2O [RHEA:13101]
Step 3 of 3: imidazolonepropionase (EC 3.5.2.7). Genes: hutI (H4K34_15745, A0A7H0VDL1)
  4-imidazolone-5-propanoate + H2O = N-formimidoyl-L-glutamate [RHEA:23660]
